# Vesicle trafficking > post-Golgi trafficking > target membrane fusion > membrane fusion complexes > Qc-type SNARE components > Bs14-group component

Organism: Zea mays
Source: MapMan bin assignment (PLAZA 5.0)

Genes assigned to this bin (3):
- Zm00001eb191140
- LOC100284212 (uncharacterized LOC100284212)
- LOC100285054 (BET1)

Identifier: 22.3.5.1.4.4
Parent bin: Vesicle trafficking > post-Golgi trafficking > target membrane fusion > membrane fusion complexes > Qc-type SNARE components
